1-deoxy-D-xylulose 5-phosphate biosynthesis in Leptospira hartskeerlii

Class: Metabolic intermediate biosynthesis. Proteins placed by automatic annotation (unreviewed entries).

Sub-pathway: 1-deoxy-D-xylulose 5-phosphate from D-glyceraldehyde 3-phosphate and pyruvate
Step 1 of 1: 1-deoxy-D-xylulose-5-phosphate synthase (EC 2.2.1.7). Genes: dxs (CH357_16350, A0A2M9X973)
  D-glyceraldehyde 3-phosphate + pyruvate + H(+) = 1-deoxy-D-xylulose 5-phosphate + CO2 [RHEA:12605]
